AMP biosynthesis via de novo pathway in Clostridium perfringens ATCC 13124

Class: Purine metabolism. Proteins placed by automatic annotation (unreviewed entries).

Sub-pathway: AMP from IMP
Step 1 of 2: adenylosuccinate synthase (EC 6.3.4.4). Genes: purA (CPF_2958, A0A0H2YQI0)
  IMP + L-aspartate + GTP = N(6)-(1,2-dicarboxyethyl)-AMP + GDP + phosphate + 2 H(+) [RHEA:15753]
Step 2 of 2: adenylosuccinate lyase (EC 4.3.2.2). Genes: purB (CPF_1922, A0A0H2YRQ0)
  (2S)-2-[5-amino-1-(5-phospho-beta-D-ribosyl)imidazole-4-carboxamido]succinate = 5-amino-1-(5-phospho-beta-D-ribosyl)imidazole-4-carboxamide + fumarate [RHEA:23920]
  N(6)-(1,2-dicarboxyethyl)-AMP = fumarate + AMP [RHEA:16853]
